One subsystem of EMBL GEMs Paraburkholderia phymatum STM815, a genome-scale metabolic model of Paraburkholderia phymatum STM815: 6 reactions and 4 genes.
The model file names no subsystems; reactions are grouped by the subsystem or pathway that their identifiers have in BiGG, VMH, KEGG or MetaCyc, so a group may be only a fragment of its pathway.

- Acetyl-CoA + Decanoyl CoA <=> 3-Oxododecanoyl-CoA + Coenzyme A in the cytosol. Acetyl CoA C acyltransferase  decanoyl CoA (EC 2.3.1.16), encoded by WP_012399806.1.
- Acetyl-CoA + Dodecanoyl CoA n C120CoA <=> 3-Oxotetradecanoyl-CoA + Coenzyme A in the cytosol. Acetyl CoA C acyltransferase  dodecanoyl CoA, encoded by WP_012399806.1.
- O2 + 2 2-Methylbutanoyl-CoA => 2 H2O + 2 Trans-2-Methylbut-2-enoyl-CoA in the cytosol. Acyl CoA dehydrogenase  2 methylbutnoyl CoA (EC 1.3.99.2), encoded by WP_012402991.1.
- Nicotinamide adenine dinucleotide + Decanoyl CoA <=> Trans-Dec-2-enoyl-CoA + H+ + Nicotinamide adenine dinucleotide - reduced in the cytosol. Acyl CoA dehydrogenase  decanoyl CoA (EC 1.1.1, 1.3.99.3), encoded by WP_012400093.1 or WP_012402991.1.
- Nicotinamide adenine dinucleotide + Dodecanoyl CoA n C120CoA <=> H+ + Nicotinamide adenine dinucleotide - reduced + Trans Dodec 2 enoyl CoA in the cytosol. Acyl CoA dehydrogenase  dodecanoyl CoA, encoded by WP_012400093.1 or WP_012402991.1.
- Nicotinamide adenine dinucleotide + 3-Hydroxy-2-methylpropanoate => H+ + Nicotinamide adenine dinucleotide - reduced + S Methylmalonate semialdehyde in the cytosol. 3 hydroxyacyl CoA dehydrogenase, encoded by WP_012399805.1.

Subsystem: Lipids